A KEGG organism pathway
Organism: Selaginella moellendorffii (Eukaryotes > Plants > other Vascular plants > Ferns)
Projected from a reference pathway through KEGG orthologs, so not all of it need apply to this organism.

Reactions
* L-Serine <=> D-Serine (R00589, EC 5.1.1.18). Catalysed by serine racemase: SELMODRAFT_117623, SELMODRAFT_230692.
* D-Cysteine => Pyruvate. D-Cysteine + H2O <=> Hydrogen sulfide + Ammonia + Pyruvate (R01874, EC 4.4.1.15). Catalysed by D-cysteine desulfhydrase: SELMODRAFT_110741, SELMODRAFT_412021, SELMODRAFT_44641, SELMODRAFT_447400, SELMODRAFT_44845, SELMODRAFT_54681, SELMODRAFT_54813, SELMODRAFT_76920, SELMODRAFT_77084, SELMODRAFT_94611.
* LL-2,6-Diaminoheptanedioate <=> meso-2,6-Diaminoheptanedioate (R02735, EC 5.1.1.7). Catalysed by diaminopimelate epimerase: SELMODRAFT_114596, SELMODRAFT_132079, SELMODRAFT_170203, SELMODRAFT_93006.
* meso-2,6-Diaminoheptanedioate => L-Lysine. meso-2,6-Diaminoheptanedioate <=> L-Lysine + CO2 (R00451, EC 4.1.1.20). Catalysed by diaminopimelate decarboxylase: SELMODRAFT_182543.

This pathway is D-Amino acid metabolism - Selaginella moellendorffii.
KEGG pathway smo00470
Class: Metabolism > Metabolism of other amino acids
